S-adenosylmethioninamine biosynthesis in Atta colombica

Class: Amine and polyamine biosynthesis. Proteins placed by automatic annotation (unreviewed entries).

Sub-pathway: S-adenosylmethioninamine from S-adenosyl-L-methionine
Step 1 of 1: adenosylmethionine decarboxylase (EC 4.1.1.50). Genes: ALC53_02485 (A0A195BRW1)
  S-adenosyl-L-methionine + H(+) = S-adenosyl 3-(methylsulfanyl)propylamine + CO2 [RHEA:15981]
